Glycine, serine and threonine metabolism in unclassified Prevotella (metagenomic species pangenome msp_0746)
Subsystem of Gut microbiome atlas model msp_0746, a genome-scale metabolic model of unclassified Prevotella (metagenomic species pangenome msp_0746). It holds 27 reactions.
The model file names no subsystems; reactions are grouped by the subsystem or pathway that their identifiers have in BiGG, VMH, KEGG or MetaCyc, so a group may be only a fragment of its pathway.

1. Succinyl-CoA:glycine C-succinyl-transferase(decarboxylating), EC 2.3.1.29, 2.3.1.37
   CoA + L-2-Amino-acetoacetate → Acetyl-CoA + Glycine  (cytosol)

2. S-Adenosyl-L-methionine:glycine methyltransferase, EC 2.1.1.20, 2.1.1.156
   S-Adenosyl-L-methionine + Glycine → S-Adenosyl-homocysteine + H+ + Sarcosine  (cytosol)

3. Glycine:2-oxoglutarate aminotransferase, EC 2.6.1.4
   2-Oxoglutarate + Glycine ⇌ L-Glutamate + Glyoxalate  (cytosol)

4. 3-Phosphoserine:2-oxoglutarate aminotransferase, EC 2.6.1.52
   2-Oxoglutarate + phosphoserine ⇌ L-Glutamate + 3-Phosphonooxypyruvate  (cytosol)

5. L-2,4-diaminobutyrate:2-oxoglutarate 4-aminotransferase, EC 2.6.1.76
   L-Glutamate + L-Aspartate4-semialdehyde ⇌ 2-Oxoglutarate + L-2,4-Diaminobutyrate  (cytosol)

6. L-2,4-diaminobutanoate carboxy-lyase, EC 4.1.1.86
   H+ + L-2,4-Diaminobutyrate → CO2 + 1,3-Propanediamine  (cytosol)

7. 3-Phospho-D-glycerate:NAD+ 2-oxidoreductase, EC 1.1.1.95
   NADH + H+ + 3-Phosphonooxypyruvate → NAD + 3-Phosphoglycerate  (cytosol)

8. L-Serine:glyoxylate aminotransferase, EC 2.6.1.45
   Glyoxalate + L-Serine ⇌ Glycine + Hydroxypyruvate  (cytosol)

9. L-Threonine acetaldehyde-lyase, EC 4.1.2.5
   Glycine + Acetaldehyde → L-Threonine  (cytosol)

10. L-threonine ammonia-lyase, EC 4.3.1.19
   L-Threonine → NH3 + 2-Oxobutyrate  (cytosol)

11. 5,10-Methylenetetrahydrofolate:glycine hydroxymethyltransferase, EC 2.1.2.1
   H2O + Glycine + 5-10-Methylenetetrahydrofolate ⇌ L-Serine + Tetrahydrofolate  (cytosol)

12. L-serine ammonia-lyase, EC 4.2.1.13, 4.3.1.15, 4.3.1.17, 4.3.1.19
   L-Serine → NH3 + Pyruvate  (cytosol)

13. L-Serine:pyruvate aminotransferase, EC 2.6.1.51
   Pyruvate + L-Serine ⇌ L-Alanine + Hydroxypyruvate  (cytosol)

14. L-Serine hydro-lyase (adding indoleglycerol-phosphate), EC 4.2.1.20
   L-Serine + Indoleglycerol phosphate → H2O + L-Tryptophan + Glyceraldehyde3-phosphate  (cytosol)

15. CDPdiacylglycerol:L-serine 3-O-phosphatidyltransferase, EC 2.7.8.8
   L-Serine + CDP-diacylglycerol → CMP + H+ + ps_BS  (cytosol)

16. S-aminomethyldihydrolipoylprotein:(6S)-tetrahydrofolate, EC 2.1.2.10
   Tetrahydrofolate + S-Aminomethyldihydrolipoylprotein ⇌ NH3 + 5-10-Methylenetetrahydrofolate + Dihydrolipolprotein  (cytosol)

17. dihydrolipoylprotein:NAD+ oxidoreductase, EC 1.8.1.4
   NAD + Dihydrolipolprotein ⇌ NADH + H+ + Lipoylprotein  (cytosol)

18. glycine:lipoylprotein oxidoreductase (decarboxylating and, EC 1.4.4.2
   Glycine + H+ + Lipoylprotein → CO2 + S-Aminomethyldihydrolipoylprotein  (cytosol)

19. ATP:L-aspartate 4-phosphotransferase, EC 2.7.2.4
   ATP + L-Aspartate + H+ ⇌ ADP + 4-Phospho-L-aspartate  (cytosol)

20. L-Aspartate-4-semialdehyde:NADP+ oxidoreductase (phosphorylating), EC 1.2.1.11
   NADP + Phosphate + L-Aspartate4-semialdehyde ⇌ NADPH + 4-Phospho-L-aspartate  (cytosol)

21. L-O-Phosphoserine phosphohydrolase, EC 3.1.3.3
   H2O + phosphoserine → Phosphate + L-Serine + H+  (cytosol)

22. L-Threonine:NAD+ oxidoreductase, EC 1.1.1.103
   NADH + H+ + L-2-Amino-acetoacetate → NAD + L-Threonine  (cytosol)

23. L-Homoserine:NAD+ oxidoreductase, EC 1.1.1.3
   NADH + H+ + L-Aspartate4-semialdehyde → NAD + L-Homoserine  (cytosol)

24. ATP:L-homoserine O-phosphotransferase, EC 2.7.1.39
   ATP + L-Homoserine → ADP + O-Phospho-L-homoserine  (cytosol)

25. O-Phospho-L-homoserine phospho-lyase (adding water), EC 4.2.3.1, 4.2.99.2
   H2O + O-Phospho-L-homoserine → Phosphate + H+ + L-Threonine  (cytosol)

26. L-Homoserine:NADP+ oxidoreductase, EC 1.1.1.3
   NADPH + H+ + L-Aspartate4-semialdehyde → NADP + L-Homoserine  (cytosol)

27. L-Allothreonine acetaldehyde-lyase, EC 4.1.2.5
   L-Allothreonine → Glycine + Acetaldehyde  (cytosol)